A KEGG organism pathway
Organism: Brachyspira murdochii (Prokaryotes > Bacteria > Spirochaetota > Brachyspira)
Projected from a reference pathway through KEGG orthologs, so not all of it need apply to this organism.

[Reactions]
L-Glutamate => L-Glutamyl 5-phosphate. ATP + L-Glutamate <=> ADP + L-Glutamyl 5-phosphate (R00239, EC 2.7.2.11). Catalysed by glutamate 5-kinase: Bmur_0456.
L-Glutamyl 5-phosphate => L-Glutamate 5-semialdehyde. L-Glutamate 5-semialdehyde + Orthophosphate + NADP+ <=> L-Glutamyl 5-phosphate + NADPH + H+ (R03313, EC 1.2.1.41). Catalysed by glutamate-5-semialdehyde dehydrogenase: Bmur_0557.

Name of this pathway: Carbapenem biosynthesis - Brachyspira murdochii
KEGG pathway brm00332
Class: Metabolism > Biosynthesis of other secondary metabolites
